Glycolysis / Gluconeogenesis - Kocuria rosea
KEGG pathway krs00010
Organism: Kocuria rosea (Prokaryotes > Bacteria > Actinomycetota > Kocuria)
The steps and any description are KEGG's general ones. This genome's genes are matched to them by orthology.
Class: Metabolism > Carbohydrate metabolism

Glycolysis (Embden-Meyerhof pathway), glucose => pyruvate (module M00001, complete in this genome)
Step 1: alpha-D-Glucose => alpha-D-Glucose 6-phosphate. Polyphosphate + alpha-D-Glucose <=> Polyphosphate + alpha-D-Glucose 6-phosphate (R02189, EC 2.7.1.63). Catalysed by polyphosphate glucokinase: EQG70_11160, EQG70_01095, EQG70_04700.
Step 2: alpha-D-Glucose 6-phosphate <=> D-Fructose 6-phosphate (R13199, EC 5.3.1.9). Catalysed by glucose-6-phosphate isomerase: EQG70_10425.
Step 3: D-Fructose 6-phosphate => D-Fructose 1,6-bisphosphate. ATP + D-Fructose 6-phosphate <=> ADP + D-Fructose 1,6-bisphosphate (R00756, EC 2.7.1.11). Catalysed by ATP-dependent phosphofructokinase / diphosphate-dependent phosphofructokinase: EQG70_05650.
Step 4: D-Fructose 1,6-bisphosphate <=> Glycerone phosphate + D-Glyceraldehyde 3-phosphate (R01068, EC 4.1.2.13). Catalysed by fructose-bisphosphate aldolase, class II: EQG70_03180.
Step 5: Glycerone phosphate <=> D-Glyceraldehyde 3-phosphate. D-Glyceraldehyde 3-phosphate <=> Glycerone phosphate (R01015, EC 5.3.1.1). Catalysed by triosephosphate isomerase (TIM): EQG70_10460.
Step 6: D-Glyceraldehyde 3-phosphate <=> 3-Phospho-D-glyceroyl phosphate. D-Glyceraldehyde 3-phosphate + Orthophosphate + NAD+ <=> 3-Phospho-D-glyceroyl phosphate + NADH + H+ (R01061, EC 1.2.1.12, 1.2.1.59). Catalysed by glyceraldehyde 3-phosphate dehydrogenase (phosphorylating): EQG70_14640, gap (EQG70_10470); glyceraldehyde-3-phosphate dehydrogenase (NAD(P)+) (phosphorylating): EQG70_01390, EQG70_08545. Alternatively: D-Glyceraldehyde 3-phosphate + Orthophosphate + NADP+ <=> 3-Phospho-D-glyceroyl phosphate + NADPH + H+ (R01063, EC 1.2.1.59). Catalysed by glyceraldehyde-3-phosphate dehydrogenase (NAD(P)+) (phosphorylating): EQG70_01390, EQG70_08545.
Step 7: 3-Phospho-D-glyceroyl phosphate <=> 3-Phospho-D-glycerate. ATP + 3-Phospho-D-glycerate <=> ADP + 3-Phospho-D-glyceroyl phosphate (R01512, EC 2.7.2.3). Catalysed by phosphoglycerate kinase: pgk (EQG70_10465).
Step 8: 3-Phospho-D-glycerate <=> 2-Phospho-D-glycerate. 2-Phospho-D-glycerate <=> 3-Phospho-D-glycerate (R01518, EC 5.4.2.11). Catalysed by 2,3-bisphosphoglycerate-dependent phosphoglycerate mutase: EQG70_13995.
Step 9: 2-Phospho-D-glycerate <=> Phosphoenolpyruvate. 2-Phospho-D-glycerate <=> Phosphoenolpyruvate + H2O (R00658, EC 4.2.1.11). Catalysed by enolase 1/2/3: EQG70_13230.
Step 10: Phosphoenolpyruvate => Pyruvate. ATP + Pyruvate <=> ADP + Phosphoenolpyruvate (R00200, EC 2.7.1.40). Catalysed by pyruvate kinase: EQG70_04210, pyk (EQG70_10745).

Gluconeogenesis, oxaloacetate => fructose-6P (module M00003, complete in this genome)
Step 1: Oxaloacetate => Phosphoenolpyruvate. GTP + Oxaloacetate <=> GDP + Phosphoenolpyruvate + CO2 (R00431, EC 4.1.1.32). Catalysed by phosphoenolpyruvate carboxykinase (GTP): EQG70_03945. Alternatively: ITP + Oxaloacetate <=> IDP + Phosphoenolpyruvate + CO2 (R00726, EC 4.1.1.32). Catalysed by phosphoenolpyruvate carboxykinase (GTP): EQG70_03945.
Step 2: Phosphoenolpyruvate <=> 2-Phospho-D-glycerate. Reaction R00658 (EQG70_13230), as in step 9 of module M00001.
Step 3: 2-Phospho-D-glycerate <=> 3-Phospho-D-glycerate. Reaction R01518 (EQG70_13995), as in step 8 of module M00001.
Step 4: 3-Phospho-D-glycerate <=> 3-Phospho-D-glyceroyl phosphate. Reaction R01512 (pgk), as in step 7 of module M00001.
Step 5: 3-Phospho-D-glyceroyl phosphate <=> D-Glyceraldehyde 3-phosphate. Reaction R01061 (EQG70_14640, gap, EQG70_01390, EQG70_08545), as in step 6 of module M00001. Alternatively: Reaction R01063 (EQG70_01390, EQG70_08545), as in step 6 of module M00001.
Step 6: D-Glyceraldehyde 3-phosphate <=> Glycerone phosphate. Reaction R01015 (EQG70_10460), as in step 5 of module M00001.
Step 7: Glycerone phosphate + D-Glyceraldehyde 3-phosphate <=> D-Fructose 1,6-bisphosphate. Reaction R01068 (EQG70_03180), as in step 4 of module M00001.
Step 8: D-Fructose 1,6-bisphosphate => D-Fructose 6-phosphate. D-Fructose 1,6-bisphosphate + H2O <=> D-Fructose 6-phosphate + Orthophosphate (R00762, EC 3.1.3.11). Catalysed by fructose-1,6-bisphosphatase II: glpX (EQG70_13005).

Pyruvate oxidation, pyruvate => acetyl-CoA (module M00307, complete in this genome)
Step 1: Pyruvate + Thiamin diphosphate => 2-(alpha-Hydroxyethyl)thiamine diphosphate. Pyruvate + Thiamin diphosphate <=> 2-(alpha-Hydroxyethyl)thiamine diphosphate + CO2 (R00014, EC 1.2.4.1). Catalysed by pyruvate dehydrogenase E1 component: aceE (EQG70_15670), aceE (EQG70_07785).
Step 2: 2-(alpha-Hydroxyethyl)thiamine diphosphate + Enzyme N6-(lipoyl)lysine <=> [Dihydrolipoyllysine-residue acetyltransferase] S-acetyldihydrolipoyllysine + Thiamin diphosphate (R03270, EC 1.2.4.1). Catalysed by pyruvate dehydrogenase E1 component: aceE.
Step 3: [Dihydrolipoyllysine-residue acetyltransferase] S-acetyldihydrolipoyllysine <=> Acetyl-CoA + Enzyme N6-(dihydrolipoyl)lysine. Acetyl-CoA + Enzyme N6-(dihydrolipoyl)lysine <=> CoA + [Dihydrolipoyllysine-residue acetyltransferase] S-acetyldihydrolipoyllysine (R02569, EC 2.3.1.12). Catalysed by pyruvate dehydrogenase E2 component (dihydrolipoyllysine-residue acetyltransferase): sucB (EQG70_11095).
* Alternative to steps 1-3: Pyruvate => Acetyl-CoA. Pyruvate + CoA + NAD+ <=> Acetyl-CoA + CO2 + NADH + H+ (R00209, EC 1.2.1.104). Catalysed by pyruvate dehydrogenase E1 component: aceE; dihydrolipoyl dehydrogenase: lpdA (EQG70_11090); pyruvate dehydrogenase E2 component (dihydrolipoyllysine-residue acetyltransferase): sucB.
Step 4: Enzyme N6-(dihydrolipoyl)lysine <=> Enzyme N6-(lipoyl)lysine. Enzyme N6-(dihydrolipoyl)lysine + NAD+ <=> Enzyme N6-(lipoyl)lysine + NADH + H+ (R07618, EC 1.8.1.4). Catalysed by dihydrolipoyl dehydrogenase: lpdA.

Further reactions
* alpha-D-Glucose <=> beta-D-Glucose (R01602, EC 5.1.3.3). Catalysed by aldose 1-epimerase: EQG70_16810.
* beta-D-Glucose => beta-D-Glucose 6-phosphate. Polyphosphate + beta-D-Glucose <=> Polyphosphate + beta-D-Glucose 6-phosphate (R02187, EC 2.7.1.63). Catalysed by polyphosphate glucokinase: EQG70_11160, EQG70_01095, EQG70_04700.
* alpha-D-Glucose 6-phosphate <=> beta-D-Glucose 6-phosphate (R02739, EC 5.1.3.15, 5.3.1.9). Catalysed by glucose-6-phosphate 1-epimerase: EQG70_04640; glucose-6-phosphate isomerase: EQG70_10425.
* alpha-D-Glucose 6-phosphate <=> beta-D-Fructose 6-phosphate (R02740, EC 5.3.1.9). Catalysed by glucose-6-phosphate isomerase: EQG70_10425.
* D-Fructose 6-phosphate <=> D-Fructose 1,6-bisphosphate. Diphosphate + D-Fructose 6-phosphate <=> Orthophosphate + D-Fructose 1,6-bisphosphate (R00764, EC 2.7.1.90). Catalysed by ATP-dependent phosphofructokinase / diphosphate-dependent phosphofructokinase: EQG70_05650.
* Pyruvate <=> Phosphoenolpyruvate. ATP + Pyruvate + H2O <=> AMP + Phosphoenolpyruvate + Orthophosphate (R00199, EC 2.7.9.2). Catalysed by pyruvate, water dikinase: EQG70_14560.
* Acetate => Acetyl-CoA. ATP + Acetate + CoA <=> AMP + Diphosphate + Acetyl-CoA (R00235, EC 6.2.1.1). Catalysed by acetyl-CoA synthetase: EQG70_14160, EQG70_03585, acs (EQG70_05045).
* Acetaldehyde <=> Acetate. Acetaldehyde + NAD+ + H2O <=> Acetate + NADH + H+ (R00710, EC 1.2.1.3). Catalysed by aldehyde dehydrogenase (NAD+): EQG70_08090.
* Acetaldehyde <=> Acetate. Acetaldehyde + NADP+ + H2O <=> Acetate + NADPH + H+ (R00711, EC 1.2.1.-). Catalysed by aldehyde dehydrogenase: EQG70_12270.
* (S)-Lactate <=> Pyruvate. (S)-Lactate + NAD+ <=> Pyruvate + NADH + H+ (R00703, EC 1.1.1.27). Catalysed by L-lactate dehydrogenase: EQG70_05310.
* Ethanol <=> Acetaldehyde. Ethanol + NADP+ <=> Acetaldehyde + NADPH + H+ (R00746, EC 1.1.1.2). Catalysed by alcohol dehydrogenase (NADP+): EQG70_07605, EQG70_04400, EQG70_02330.
* Ethanol <=> Acetaldehyde. Ethanol + NAD+ <=> Acetaldehyde + NADH + H+ (R00754, EC 1.1.1.1). Catalysed by alcohol dehydrogenase, propanol-preferring: EQG70_16005, adhP (EQG70_12275).
* D-Glucose 1-phosphate <=> alpha-D-Glucose 6-phosphate (R00959, EC 5.4.2.2). Catalysed by phosphoglucomutase: EQG70_14500.

Modules complete in this genome
* Glycolysis, core module involving three-carbon compounds (M00002)
* Gluconeogenesis, oxaloacetate => fructose-6P (M00003)
* Glycolysis (Embden-Meyerhof pathway), glucose => pyruvate (M00001)
* Pyruvate oxidation, pyruvate => acetyl-CoA (M00307)
